Organism: Plectonema cf. radiosum LEGE 06105. Proteins placed by automatic annotation (unreviewed entries).

Sub-pathway: L-homocysteine from S-adenosyl-L-homocysteine
Step 1 of 1: adenosylhomocysteinase (EC 3.13.2.1). Genes: ahcY (IQ247_25550, A0A8J7K3Q8)
  S-adenosyl-L-homocysteine + H2O = L-homocysteine + adenosine [RHEA:21708]

Pathway: L-homocysteine biosynthesis (amino-acid biosynthesis) in Plectonema cf. radiosum LEGE 06105.
